MapMan bin: Secondary metabolism > terpenoids > methylerythritol phosphate (MEP) pathway > 1-deoxy-D-xylulose 5-phosphate reductase (DXR)
Species: Medicago truncatula
Database: MapMan bin assignment (PLAZA 5.0)
Identifier: 9.1.2.3
Parent bin: Secondary metabolism > terpenoids > methylerythritol phosphate (MEP) pathway

Genes assigned to this bin (2):
- Medtr8g012565
- Medtr4g106870
